Pyrroloquinoline quinone biosynthesis in Azospirillum cavernae

Class: Cofactor biosynthesis. Proteins placed by automatic annotation (unreviewed entries).

Member: pyrroloquinoline-quinone synthase (EC 1.3.3.11). Genes: pqqC (D3877_13690, A0A418VVS6)
  6-(2-amino-2-carboxyethyl)-7,8-dioxo-1,2,3,4,7,8-hexahydroquinoline-2,4-dicarboxylate + 3 O2 = pyrroloquinoline quinone + 2 H2O2 + 2 H2O + H(+) [RHEA:10692]
Member: PqqA peptide cyclase (EC 1.21.98.4). Genes: pqqE (D3877_13700, A0A418VVS1)
  [PQQ precursor protein] + S-adenosyl-L-methionine = E-Y cross-linked-[PQQ precursor protein] + 5'-deoxyadenosine + L-methionine + H(+) [RHEA:56836]
Other members. Genes: pqqA (D3877_13680, A0A418VVP9), pqqB (D3877_13685, A0A418VVT0), pqqD (D3877_13695, A0A418VZ22)
